# Protein modification > glycosylation > O-linked glycosylation > hydroxyproline O-linked glycosylation

Organism: Carica papaya
Source: MapMan bin assignment (PLAZA 5.0)

Protein modification > glycosylation > O-linked glycosylation > hydroxyproline O-linked glycosylation > hydroxyproline-O-arabinosyltransferase (HPAT) (3):
Cpa.g.sc157.63, Cpa.g.sc403.4, Cpa.g.sc187.19

Protein modification > glycosylation > O-linked glycosylation > hydroxyproline O-linked glycosylation > hydroxyproline-O-galactosyltransferase (HPGT) (2):
Cpa.g.sc187.4 Cpa.g.sc3.36

Protein modification > glycosylation > O-linked glycosylation > hydroxyproline O-linked glycosylation > arabinosyltransferase (XEG113) (1):
- Cpa.g.sc90.39

Protein modification > glycosylation > O-linked glycosylation > hydroxyproline O-linked glycosylation > arabinosyltransferase (RRA) (2):
Cpa.g.sc62.116, Cpa.g.sc64.63

Protein modification > glycosylation > O-linked glycosylation > hydroxyproline O-linked glycosylation > hydroxyproline-O-galactosyltransferase (GALT) (2):
Cpa.g.sc121.25, Cpa.g.sc5.296

Identifier: 18.1.2.1
Parent bin: Protein modification > glycosylation > O-linked glycosylation
Child terms with annotated genes: Protein modification > glycosylation > O-linked glycosylation > hydroxyproline O-linked glycosylation > hydroxyproline-O-arabinosyltransferase (HPAT) (3); Protein modification > glycosylation > O-linked glycosylation > hydroxyproline O-linked glycosylation > hydroxyproline-O-galactosyltransferase (HPGT) (2); Protein modification > glycosylation > O-linked glycosylation > hydroxyproline O-linked glycosylation > arabinosyltransferase (XEG113) (1); Protein modification > glycosylation > O-linked glycosylation > hydroxyproline O-linked glycosylation > arabinosyltransferase (RRA) (2); Protein modification > glycosylation > O-linked glycosylation > hydroxyproline O-linked glycosylation > hydroxyproline-O-galactosyltransferase (GALT) (2)
